Pathway: Fatty acid degradation - Paenalcaligenes hominis
KEGG pathway phn00071
Organism: Paenalcaligenes hominis (Prokaryotes > Bacteria > Betaproteobacteria > Paenalcaligenes)
The steps and any description are KEGG's general ones. This genome's genes are matched to them by orthology.
Class: Metabolism > Lipid metabolism

Reactions
  trans-Hexadec-2-enoyl-CoA <=> (S)-3-Hydroxyhexadecanoyl-CoA. (S)-3-Hydroxyhexadecanoyl-CoA <=> trans-Hexadec-2-enoyl-CoA + H2O (R04738, EC 4.2.1.17). Catalysed by enoyl-CoA hydratase: PAEH1_10245.
  trans-Tetradec-2-enoyl-CoA <=> (S)-3-Hydroxytetradecanoyl-CoA. (S)-3-Hydroxytetradecanoyl-CoA <=> trans-Tetradec-2-enoyl-CoA + H2O (R04740, EC 4.2.1.17). Catalysed by enoyl-CoA hydratase: PAEH1_10245.
  2-trans-Dodecenoyl-CoA <=> (S)-3-Hydroxydodecanoyl-CoA. (S)-3-Hydroxydodecanoyl-CoA <=> 2-trans-Dodecenoyl-CoA + H2O (R04170, EC 4.2.1.17). Catalysed by enoyl-CoA hydratase: PAEH1_10245.
  trans-Dec-2-enoyl-CoA <=> (S)-Hydroxydecanoyl-CoA. (S)-Hydroxydecanoyl-CoA <=> trans-Dec-2-enoyl-CoA + H2O (R04744, EC 4.2.1.17). Catalysed by enoyl-CoA hydratase: PAEH1_10245.
  trans-Oct-2-enoyl-CoA <=> (S)-3-Hydroxyoctanoyl-CoA. (S)-3-Hydroxyoctanoyl-CoA <=> trans-Oct-2-enoyl-CoA + H2O (R04746, EC 4.2.1.17). Catalysed by enoyl-CoA hydratase: PAEH1_10245.
  trans-Hex-2-enoyl-CoA <=> (S)-Hydroxyhexanoyl-CoA. (S)-Hydroxyhexanoyl-CoA <=> trans-Hex-2-enoyl-CoA + H2O (R04749, EC 4.2.1.17). Catalysed by enoyl-CoA hydratase: PAEH1_10245.
  3-Oxohexanoyl-CoA <=> Butanoyl-CoA + Acetyl-CoA. Acetyl-CoA + Butanoyl-CoA <=> CoA + 3-Oxohexanoyl-CoA (R01177, EC 2.3.1.9). Catalysed by acetyl-CoA C-acetyltransferase: PAEH1_08525.
  Crotonoyl-CoA <=> (S)-3-Hydroxybutanoyl-CoA. (S)-3-Hydroxybutanoyl-CoA <=> Crotonoyl-CoA + H2O (R03026, EC 4.2.1.17). Catalysed by enoyl-CoA hydratase: PAEH1_10245.
  Acetoacetyl-CoA <=> Acetyl-CoA. 2 Acetyl-CoA <=> CoA + Acetoacetyl-CoA (R00238, EC 2.3.1.9). Catalysed by acetyl-CoA C-acetyltransferase: PAEH1_08525.
  Hexadecanoic acid <=> Palmitoyl-CoA. ATP + Hexadecanoic acid + CoA <=> AMP + Palmitoyl-CoA + Diphosphate (R01280, EC 6.2.1.3). Catalysed by long-chain-fatty-acid---CoA ligase: PAEH1_06745.
  Glutaryl-CoA => Crotonoyl-CoA. Glutaryl-CoA + FAD <=> FADH2 + Crotonoyl-CoA + CO2 (R02487, EC 1.3.8.6). Catalysed by glutaryl-CoA dehydrogenase: PAEH1_05460.
  Primary alcohol <=> Aldehyde. Primary alcohol + NAD+ <=> Aldehyde + NADH + H+ (R00623, EC 1.1.1.1). Catalysed by S-(hydroxymethyl)glutathione dehydrogenase / alcohol dehydrogenase: PAEH1_07600.
  Oxidized rubredoxin => Reduced rubredoxin. 2 Reduced rubredoxin + NAD+ + H+ <=> 2 Oxidized rubredoxin + NADH (R02000, EC 1.18.1.3). Catalysed by 3-phenylpropionate/trans-cinnamate dioxygenase ferredoxin reductase component: PAEH1_07615.

Modules complete in this genome
  beta-Oxidation, acyl-CoA synthesis (M00086)
